polyubiquitin
Organism: Zea mays

Receptors in cell-cell communication lists:
A0A1D6E610: listed by PlantPhoneDB; from orthologs
A0A1D6E615: listed by PlantPhoneDB; from orthologs
A0A1D6L824: listed by PlantPhoneDB; from orthologs
A0A317YDP4: listed by PlantPhoneDB; from orthologs
A0A317YGZ7: listed by PlantPhoneDB; from orthologs
A0A3L6DCB3: listed by PlantPhoneDB; from orthologs
A0A3L6DCT9: listed by PlantPhoneDB; from orthologs
A0A3L6DIG4: listed by PlantPhoneDB; from orthologs
A0A3L6EN50: listed by PlantPhoneDB; from orthologs
A0A3L6F8V5: listed by PlantPhoneDB; from orthologs
A0A3L6FSD5: listed by PlantPhoneDB; from orthologs
A0A3L6FYS1: listed by PlantPhoneDB; from orthologs
A0A3L6FZ42: listed by PlantPhoneDB; from orthologs
A0A3L6G2Z7: listed by PlantPhoneDB; from orthologs
B4F8T7: listed by PlantPhoneDB; from orthologs
B6SYA6: listed by PlantPhoneDB; from orthologs
C0P4E2: listed by PlantPhoneDB; from orthologs
C0PH58: listed by PlantPhoneDB; from orthologs
C4J0D3: listed by PlantPhoneDB; from orthologs
LOC100191439: listed by PlantPhoneDB; from orthologs
LOC100193715: listed by PlantPhoneDB; from orthologs
LOC100281741: listed by PlantPhoneDB; from orthologs
LOC103633057: listed by PlantPhoneDB; from orthologs
LOC103639167: listed by PlantPhoneDB; from orthologs
LOC103645929: listed by PlantPhoneDB; from orthologs
LOC103646216: listed by PlantPhoneDB; from orthologs
WAK17 (Wall-associated receptor kinase 17): listed by PlantPhoneDB; from orthologs